Organism: Paenibacillus terrae. Proteins placed by automatic annotation (unreviewed entries).

Sub-pathway: 2-oxobutanoate from L-threonine
Step 1 of 1: threonine ammonia-lyase (EC 4.3.1.19). Genes: ilvA (QD47_15690, A0A0D7X151)
  L-threonine = 2-oxobutanoate + NH4(+) [RHEA:22108]

Sub-pathway: 2-oxobutanoate from pyruvate
Step 1 of 3: (R)-citramalate synthase (EC 2.3.3.21). Genes: QD47_12055 (A0A0D7X5W2)
  pyruvate + acetyl-CoA + H2O = (3R)-citramalate + CoA + H(+) [RHEA:19045]

Sub-pathway: L-isoleucine from 2-oxobutanoate
Step 1 of 4: acetolactate synthase (EC 2.2.1.6). Genes: QD47_13710 (A0A0D7X0S5), QD47_13705 (A0A0D7X0W1)
  2 pyruvate + H(+) = (2S)-2-acetolactate + CO2 [RHEA:25249]
Step 2 of 4: ketol-acid reductoisomerase (NADP(+)) (EC 1.1.1.86); ketol-acid reductoisomerase [NAD(P)(+)] (EC 1.1.1.383). Genes: ilvC (QD47_13700, A0A0D7X1B8)
  (2R)-2,3-dihydroxy-3-methylbutanoate + NADP(+) = (2S)-2-acetolactate + NADPH + H(+) [RHEA:22068]
  (2R,3R)-2,3-dihydroxy-3-methylpentanoate + NADP(+) = (S)-2-ethyl-2-hydroxy-3-oxobutanoate + NADPH + H(+) [RHEA:13493]
Step 3 of 4: dihydroxy-acid dehydratase (EC 4.2.1.9). Genes: ilvD (QD47_22190, A0A0D7WXT3)
  (2R,3R)-2,3-dihydroxy-3-methylpentanoate = (S)-3-methyl-2-oxopentanoate + H2O [RHEA:27694]
  (2R)-2,3-dihydroxy-3-methylbutanoate = 3-methyl-2-oxobutanoate + H2O [RHEA:24809]
Step 4 of 4: branched-chain-amino-acid transaminase (EC 2.6.1.42). Genes: ilvE (QD47_08280, A0A0D7X7Z0)
  L-valine + 2-oxoglutarate = 3-methyl-2-oxobutanoate + L-glutamate [RHEA:24813]
  L-leucine + 2-oxoglutarate = 4-methyl-2-oxopentanoate + L-glutamate [RHEA:18321]
  L-isoleucine + 2-oxoglutarate = (S)-3-methyl-2-oxopentanoate + L-glutamate [RHEA:24801]

Pathway: L-isoleucine biosynthesis (amino-acid biosynthesis) in Paenibacillus terrae.
